# CYP2A13
Organism: Homo sapiens

Predicted complexes listed under this subunit:
1. CYP2A7, CYP2A13 [hu.MAP2]